Pathway: O-Antigen nucleotide sugar biosynthesis - Candidatus Accumulibacter cognatus
KEGG pathway acog00541
Organism: Candidatus Accumulibacter cognatus (Prokaryotes > Bacteria > Betaproteobacteria > Accumulibacter)
Derived from the reference map by orthology, which does not show that the pathway is active here.
Only part of this genome's gene assignments is listed here.
Class: Metabolism > Glycan biosynthesis and metabolism

## dTDP-L-Rha biosynthesis, Glc-1P => dTDP-L-Rha (module M00793, complete in this genome)
Step 1: D-Glucose 1-phosphate => dTDP-glucose. dTTP + D-Glucose 1-phosphate <=> Diphosphate + dTDP-glucose (R02328, EC 2.7.7.24). Catalysed by glucose-1-phosphate thymidylyltransferase: rfbA (HWD57_08775).
Step 2: dTDP-glucose => dTDP-4-oxo-6-deoxy-D-glucose. dTDP-glucose <=> dTDP-4-oxo-6-deoxy-D-glucose + H2O (R06513, EC 4.2.1.46). Catalysed by dTDP-glucose 4,6-dehydratase: rfbB (HWD57_11305).
Step 3: dTDP-4-oxo-6-deoxy-D-glucose <=> dTDP-4-dehydro-beta-L-rhamnose (R06514, EC 5.1.3.13). Catalysed by dTDP-4-dehydrorhamnose 3,5-epimerase: rfbC (HWD57_08780).
Step 4: dTDP-4-dehydro-beta-L-rhamnose => dTDP-L-rhamnose. dTDP-L-rhamnose + NADP+ <=> dTDP-4-dehydro-beta-L-rhamnose + NADPH + H+ (R02777, EC 1.1.1.133). Catalysed by dTDP-4-dehydrorhamnose reductase: rfbD (HWD57_11300).

## CMP-KDO biosynthesis, ribulose-5P => CMP-KDO (module M00063, complete in this genome)
Step 1: D-Ribulose 5-phosphate <=> D-Arabinose 5-phosphate. Reaction R01530.
Step 2: D-Arabinose 5-phosphate => 3-Deoxy-D-manno-octulosonate 8-phosphate. 3-Deoxy-D-manno-octulosonate 8-phosphate + Orthophosphate <=> Phosphoenolpyruvate + D-Arabinose 5-phosphate + H2O (R03254, EC 2.5.1.55). Catalysed by 2-dehydro-3-deoxyphosphooctonate aldolase (KDO 8-P synthase): kdsA (HWD57_21715).
Step 3: 3-Deoxy-D-manno-octulosonate 8-phosphate => 3-Deoxy-D-manno-octulosonate. 3-Deoxy-D-manno-octulosonate 8-phosphate + H2O <=> 3-Deoxy-D-manno-octulosonate + Orthophosphate (R03350, EC 3.1.3.45). Catalysed by 3-deoxy-D-manno-octulosonate 8-phosphate phosphatase (KDO 8-P phosphatase): HWD57_06925.
Step 4: 3-Deoxy-D-manno-octulosonate => CMP-3-deoxy-D-manno-octulosonate. CTP + 3-Deoxy-D-manno-octulosonate <=> Diphosphate + CMP-3-deoxy-D-manno-octulosonate (R03351, EC 2.7.7.38). Catalysed by 3-deoxy-manno-octulosonate cytidylyltransferase (CMP-KDO synthetase): kdsB (HWD57_09125).

## ADP-LDmanHep biosynthesis, sedoheptulose-7P => ADP-LDmanHep (module M00064, complete in this genome)
Step 1: Sedoheptulose 7-phosphate => D-glycero-beta-D-manno-Heptose 7-phosphate. Reaction R05645.
Step 2: D-glycero-beta-D-manno-Heptose 7-phosphate => D-glycero-beta-D-manno-Heptose 1,7-bisphosphate. ATP + D-glycero-beta-D-manno-Heptose 7-phosphate <=> ADP + D-glycero-beta-D-manno-Heptose 1,7-bisphosphate (R05646, EC 2.7.1.167). Catalysed by D-glycero-beta-D-manno-heptose-7-phosphate kinase: rfaE1 (HWD57_01770).
Step 3: D-glycero-beta-D-manno-Heptose 1,7-bisphosphate => D-glycero-beta-D-manno-Heptose 1-phosphate. D-glycero-beta-D-manno-Heptose 1,7-bisphosphate + H2O <=> D-glycero-beta-D-manno-Heptose 1-phosphate + Orthophosphate (R05647, EC 3.1.3.82). Catalysed by D-glycero-D-manno-heptose 1,7-bisphosphate phosphatase: gmhB (HWD57_21620).
Step 4: D-glycero-beta-D-manno-Heptose 1-phosphate => ADP-D-glycero-beta-D-manno-heptose. Reaction R05644.
Step 5: ADP-D-glycero-beta-D-manno-heptose <=> ADP-L-glycero-beta-D-manno-heptose (R05176, EC 5.1.3.20). Catalysed by ADP-L-glycero-D-manno-heptose 6-epimerase: rfaD (HWD57_01765).

## CDP-Abe biosynthesis, Glc-1P => CDP-Abe (module M01030, partly present)
Step 1: D-Glucose 1-phosphate <=> CDP-glucose. CTP + D-Glucose 1-phosphate <=> Diphosphate + CDP-glucose (R00956, EC 2.7.7.33). Catalysed by glucose-1-phosphate cytidylyltransferase: rfbF (HWD57_04915).
Step 2: CDP-glucose => CDP-4-dehydro-6-deoxy-D-glucose. CDP-glucose <=> CDP-4-dehydro-6-deoxy-D-glucose + H2O (R02426, EC 4.2.1.45). Catalysed by CDP-glucose 4,6-dehydratase: rfbG (HWD57_04920).
Step 3: CDP-4-dehydro-6-deoxy-D-glucose => CDP-4-dehydro-3,6-dideoxy-D-glucose. CDP-4-dehydro-3,6-dideoxy-D-glucose + NAD+ + H2O <=> CDP-4-dehydro-6-deoxy-D-glucose + NADH + H+ (R03391, EC 1.17.1.1). Catalysed by CDP-4-dehydro-6-deoxyglucose reductase, E1: rfbH (HWD57_04925). Alternatively: CDP-4-dehydro-3,6-dideoxy-D-glucose + NADP+ + H2O <=> CDP-4-dehydro-6-deoxy-D-glucose + NADPH + H+ (R03392, EC 1.17.1.1). Catalysed by CDP-4-dehydro-6-deoxyglucose reductase, E1: rfbH.
Step 4: CDP-4-dehydro-3,6-dideoxy-D-glucose => CDP-abequose. Reaction R08711.

## UDP-GalNAcA biosynthesis, UDP-GlcNAc => UDP-GalNAcA (module M01036, partly present)
Step 1: UDP-N-acetyl-alpha-D-glucosamine => UDP-N-acetyl-2-amino-2-deoxy-D-glucuronate. Reaction R00421.
Step 2: UDP-N-acetyl-2-amino-2-deoxy-D-glucuronate <=> UDP-N-acetyl-D-galactosaminuronic acid (R08706, EC 5.1.3.45). Catalysed by UDP-N-acetylglucosamine/UDP-N-acetyl-alpha-D-glucosaminouronate 4-epimerase: tviC (HWD57_16180).
Step 3: From the substrate of step 1: UDP-N-acetyl-alpha-D-glucosamine <=> UDP-N-acetyl-D-galactosamine (R00418, EC 5.1.3.7). Catalysed by UDP-N-acetylglucosamine/UDP-N-acetyl-alpha-D-glucosaminouronate 4-epimerase: tviC.
Step 4: UDP-N-acetyl-D-galactosamine => UDP-N-acetyl-D-galactosaminuronic acid. Reaction R06894.

## Further reactions
- UDP-N-acetyl-alpha-D-glucosamine => UDP-2-acetamido-2,6-dideoxy-beta-L-arabino-hexos-4-ulose. UDP-N-acetyl-alpha-D-glucosamine <=> UDP-2-acetamido-2,6-dideoxy-beta-L-arabino-hexos-4-ulose + H2O (R09697, EC 4.2.1.115). Catalysed by UDP-N-acetylglucosamine 4,6-dehydratase: pseB (HWD57_15945).
- D-glycero-alpha-D-manno-Heptose 1,7-bisphosphate => D-glycero-alpha-D-manno-Heptose 1-phosphate. D-glycero-alpha-D-manno-Heptose 1,7-bisphosphate + H2O <=> D-glycero-alpha-D-manno-Heptose 1-phosphate + Orthophosphate (R09771, EC 3.1.3.83). Catalysed by D-glycero-D-manno-heptose 1,7-bisphosphate phosphatase: gmhB.
- GDP-mannose => GDP-4-dehydro-6-deoxy-D-mannose. GDP-mannose <=> GDP-4-dehydro-6-deoxy-D-mannose + H2O (R00888, EC 4.2.1.47). Catalysed by GDPmannose 4,6-dehydratase: gmd (HWD57_23125).
- UDP-N-acetyl-alpha-D-glucosamine <=> UDP-N-acetyl-D-mannosamine (R00420, EC 5.1.3.14). Catalysed by UDP-N-acetylglucosamine 2-epimerase (non-hydrolysing): wecB (HWD57_11385).
- D-Glucose 1-phosphate <=> UDP-glucose. UTP + D-Glucose 1-phosphate <=> Diphosphate + UDP-glucose (R00289, EC 2.7.7.9). Catalysed by UTP--glucose-1-phosphate uridylyltransferase: galU (HWD57_07605).
- N-Acetyl-alpha-D-glucosamine 1-phosphate => UDP-N-acetyl-alpha-D-glucosamine. UTP + N-Acetyl-alpha-D-glucosamine 1-phosphate <=> Diphosphate + UDP-N-acetyl-alpha-D-glucosamine (R00416, EC 2.7.7.23). Catalysed by bifunctional UDP-N-acetylglucosamine pyrophosphorylase / glucosamine-1-phosphate N-acetyltransferase: glmU (HWD57_10455).

## Modules complete in this genome
- CMP-KDO biosynthesis, ribulose-5P => CMP-KDO (M00063)
- ADP-LDmanHep biosynthesis, sedoheptulose-7P => ADP-LDmanHep (M00064)
- dTDP-L-Rha biosynthesis, Glc-1P => dTDP-L-Rha (M00793)
